Organism: Pseudonocardia asaccharolytica DSM 44247 = NBRC 16224. Proteins placed by automatic annotation (unreviewed entries).

Sub-pathway: heme O from protoheme
Step 1 of 1: heme o synthase (EC 2.5.1.141). Genes: cyoE (PA7_04860, A0A511CVP2)
  heme b + (2E,6E)-farnesyl diphosphate + H2O = Fe(II)-heme o + diphosphate [RHEA:28070]

Pathway: heme O biosynthesis (porphyrin-containing compound metabolism) in Pseudonocardia asaccharolytica DSM 44247 = NBRC 16224.
